Pyruvate metabolism - Kitasatospora camelliae
KEGG pathway kcm00620
Organism: Kitasatospora camelliae (Prokaryotes > Bacteria > Actinomycetota > Kitasatospora)
The steps and any description are KEGG's general ones. This genome's genes are matched to them by orthology.
Only part of this genome's gene assignments is listed here.
Class: Metabolism > Carbohydrate metabolism

[Pyruvate oxidation, pyruvate => acetyl-CoA (module M00307, complete in this genome)]
1. Pyruvate + Thiamin diphosphate => 2-(alpha-Hydroxyethyl)thiamine diphosphate. Pyruvate + Thiamin diphosphate <=> 2-(alpha-Hydroxyethyl)thiamine diphosphate + CO2 (R00014, EC 1.2.4.1). Catalysed by pyruvate dehydrogenase E1 component subunit alpha: pdhA (ABWK59_00500); pyruvate dehydrogenase E1 component subunit beta: ABWK59_00495; pyruvate dehydrogenase E1 component: aceE (ABWK59_11250).
2. 2-(alpha-Hydroxyethyl)thiamine diphosphate + Enzyme N6-(lipoyl)lysine <=> [Dihydrolipoyllysine-residue acetyltransferase] S-acetyldihydrolipoyllysine + Thiamin diphosphate (R03270, EC 1.2.4.1). Catalysed by pyruvate dehydrogenase E1 component subunit alpha: pdhA; pyruvate dehydrogenase E1 component subunit beta: ABWK59_00495; pyruvate dehydrogenase E1 component: aceE.
3. [Dihydrolipoyllysine-residue acetyltransferase] S-acetyldihydrolipoyllysine <=> Acetyl-CoA + Enzyme N6-(dihydrolipoyl)lysine. Acetyl-CoA + Enzyme N6-(dihydrolipoyl)lysine <=> CoA + [Dihydrolipoyllysine-residue acetyltransferase] S-acetyldihydrolipoyllysine (R02569, EC 2.3.1.12). Catalysed by pyruvate dehydrogenase E2 component (dihydrolipoyllysine-residue acetyltransferase): sucB (ABWK59_10270).
Alternative to steps 1-3: Pyruvate => Acetyl-CoA. Pyruvate + CoA + NAD+ <=> Acetyl-CoA + CO2 + NADH + H+ (R00209, EC 1.2.1.104). Catalysed by pyruvate dehydrogenase E1 component subunit alpha: pdhA; pyruvate dehydrogenase E1 component subunit beta: ABWK59_00495; pyruvate dehydrogenase E1 component: aceE; dihydrolipoyl dehydrogenase: lpdA (ABWK59_10265); pyruvate dehydrogenase E2 component (dihydrolipoyllysine-residue acetyltransferase): sucB.
4. Enzyme N6-(dihydrolipoyl)lysine <=> Enzyme N6-(lipoyl)lysine. Enzyme N6-(dihydrolipoyl)lysine + NAD+ <=> Enzyme N6-(lipoyl)lysine + NADH + H+ (R07618, EC 1.8.1.4). Catalysed by dihydrolipoyl dehydrogenase: lpdA.

[C4-dicarboxylic acid cycle, NADP - malic enzyme type (module M00172, partly present)]
1. Phosphoenolpyruvate => Oxaloacetate. Orthophosphate + Oxaloacetate <=> H2O + Phosphoenolpyruvate + CO2 (R00345, EC 4.1.1.31). Catalysed by phosphoenolpyruvate carboxylase: ppc (ABWK59_20480).
2. Oxaloacetate <=> (S)-Malate. Reaction R00343.
3. (S)-Malate <=> Pyruvate + CO2. Reaction R00216.
4. Pyruvate <=> Phosphoenolpyruvate. ATP + Pyruvate + Orthophosphate <=> AMP + Phosphoenolpyruvate + Diphosphate (R00206, EC 2.7.9.1). Catalysed by pyruvate, orthophosphate dikinase: ppdK (ABWK59_11530).

[Further reactions]
Acetyl-CoA <=> Acetyl phosphate. Acetyl-CoA + Orthophosphate <=> CoA + Acetyl phosphate (R00230, EC 2.3.1.8). Catalysed by phosphate acetyltransferase: pta (ABWK59_22280).
Phosphoenolpyruvate => Pyruvate. ATP + Pyruvate <=> ADP + Phosphoenolpyruvate (R00200, EC 2.7.1.40). Catalysed by pyruvate kinase: pyk (ABWK59_09430), pyk (ABWK59_22270).
Acetyl-CoA + Formate <=> Pyruvate. Acetyl-CoA + Formate <=> CoA + Pyruvate (R00212, EC 2.3.1.54). Catalysed by formate C-acetyltransferase: pflB (ABWK59_32795).
Acetate <=> Acetyl adenylate. ATP + Acetate <=> Diphosphate + Acetyl adenylate (R00316, EC 6.2.1.1). Catalysed by acetyl-CoA synthetase: acsA (ABWK59_00505), acs (ABWK59_16510).
Acetyl adenylate <=> Acetyl-CoA. Acetyl adenylate + CoA <=> AMP + Acetyl-CoA (R00236, EC 6.2.1.1). Catalysed by acetyl-CoA synthetase: acsA, acs.
Acetyl-CoA => (S)-Malate. (S)-Malate + CoA <=> Acetyl-CoA + H2O + Glyoxylate (R00472, EC 2.3.3.9). Catalysed by malate synthase: aceB (ABWK59_27115), aceB (ABWK59_36410).
Phosphoenolpyruvate => Pyruvate. Nucleoside triphosphate + Pyruvate <=> NDP + Phosphoenolpyruvate (R02320, EC 2.7.1.40). Catalysed by pyruvate kinase: pyk.
Ethanol <=> Acetaldehyde. Ethanol + NADP+ <=> Acetaldehyde + NADPH + H+ (R00746, EC 1.1.1.2). Catalysed by alcohol dehydrogenase (NADP+): ABWK59_29640.
Acetaldehyde <=> Acetate. Acetaldehyde + NADP+ + H2O <=> Acetate + NADPH + H+ (R00711, EC 1.2.1.-). Catalysed by aldehyde dehydrogenase: ABWK59_08050.

[Modules complete in this genome]
Phosphate acetyltransferase-acetate kinase pathway, acetyl-CoA => acetate (M00579)
Pyruvate oxidation, pyruvate => acetyl-CoA (M00307)
